Nitrogen metabolism - Pseudomonas nitroreducens
KEGG pathway pnt00910
Organism: Pseudomonas nitroreducens (Prokaryotes > Bacteria > other Gammaproteobacteria > Pseudomonas)
The steps and any description are KEGG's general ones. This genome's genes are matched to them by orthology.
Class: Metabolism > Energy metabolism

## Dissimilatory nitrate reduction, nitrate => ammonia (module M00530, partly present)
(1) Nitrate => Nitrite. Nitrite + Acceptor + H2O <=> Nitrate + Reduced acceptor (R00798, EC 1.7.99.-). Catalysed by nitrate reductase / nitrite oxidoreductase, alpha subunit: G5B91_26080; nitrate reductase / nitrite oxidoreductase, beta subunit: narH (G5B91_26075); nitrate reductase gamma subunit: narI (G5B91_26065); nitrate reductase (cytochrome): napA (G5B91_10540). Alternatively: Nitrate + Hydroquinone <=> Nitrite + Quinone + H2O (R09497, EC 1.7.5.1). Catalysed by nitrate reductase / nitrite oxidoreductase, alpha subunit: G5B91_26080; nitrate reductase / nitrite oxidoreductase, beta subunit: narH; nitrate reductase gamma subunit: narI. Alternatively: 2 Ferrocytochrome + Nitrate <=> 2 Ferricytochrome + Nitrite + H2O (R03071, EC 1.9.6.1). Catalysed by nitrate reductase (cytochrome): napA.
(2) Nitrite => Ammonia. Reaction R00787 or R05712. No gene is listed for this step.

## Other genes on the map
  G5B91_11940: NarK/NasA family nitrate transporter [K02575]
  G5B91_26085: NarK family nitrate/nitrite MFS transporter [K02575]
  G5B91_26090: NarK/NasA family nitrate transporter [K02575]
  G5B91_10535: cytochrome

## Modules complete in this genome
  Denitrification, nitrate => nitrogen (M00529)
  Assimilatory nitrate reduction, nitrate => ammonia (M00531)
